Organism: Daucus carota
Source: MapMan bin assignment (PLAZA 5.0)

Genes assigned to this bin (2):
- DCAR_020639
- DCAR_023170

MapMan bin: Protein modification > targeting peptide maturation > endomembrane system > gamma secretase complex > catalytic component PS
Identifier: 18.11.1.5.1
Parent bin: Protein modification > targeting peptide maturation > endomembrane system > gamma secretase complex
